Organism: Azoarcus indigens. Proteins placed by automatic annotation (unreviewed entries).

Sub-pathway: xanthine from guanine
Step 1 of 1: guanine deaminase (EC 3.5.4.3). Genes: C7389_102102 (A0A4R6EDB3)
  guanine + H2O + H(+) = xanthine + NH4(+) [RHEA:14665]

Pathway: guanine degradation (purine metabolism) in Azoarcus indigens.
